Biotin metabolism in Chryseobacterium arthrosphaerae
Subsystem of 651561.15 (emmamglass/ProbioticsAndWomensHealth), a genome-scale metabolic model of Chryseobacterium arthrosphaerae. It holds 7 reactions and 10 genes.
The model file names no subsystems; reactions are grouped by the subsystem or pathway that their identifiers have in BiGG, VMH, KEGG or MetaCyc, so a group may be only a fragment of its pathway.
Identifiers like nko:Niako_1317 are KEGG genes, often of other species, which seem to stand in for this genome's matching genes.

1. Pimelyl-[Acyl-Carrier Protein] Methyl Ester Hydrolase (rxn16573_c), EC 3.1.1.85
   O-[S-(6-methoxycarbonylhexanoyl)pantetheine-4'-phosphoryl]-L-serine(1-) residue + H2O <-> 7-Hydroxy-7-oxoheptanoyl-[acyl-carrier protein] + Methanol  (cytosol)
   Genes: nko:Niako_1317 or fad:CDH04_04940

2. S-Adenosyl-L-Methionine:Malonyl-Coa O-Methyltransferase (rxn16385_c), EC 2.1.1.197
   Malonyl-CoA + S-Adenosyl-L-methionine <-> Malonyl-CoA methyl ester + S-Adenosyl-homocysteine  (cytosol)
   Genes: vej:VEJY3_05450 or pft:JBW_03070 or afl:Aflv_1165

3. Biotin:CoA ligase (AMP-forming) (rxn00792_c), EC 6.2.1.11, 6.3.4.10, 6.3.4.11
   BIOT + ATP -> Biotinyl-5-AMP + PPi  (cytosol)
   Genes: carh:EGY05_23240

4. Biotinyl-5'-AMP:apo-[carboxylase] ligase (AMP-forming) (rxn06864_c), EC 6.3.4.10, 6.3.4.11, 6.3.4.15
   Apo-[carboxylase] + Biotinyl-5-AMP <-> AMP + 2 H+ + Holo-[carboxylase]  (cytosol)
   Genes: carh:EGY05_23240

5. 6-Carboxyhexanoyl-Coa:L-Alanine C-Carboxyhexanoyltransferase (Decarboxylating) (rxn02297_c), EC 2.3.1.47
   Pimeloyl-CoA + L-Alanine + H+ <-> 8-Amino-7-oxononanoate + CoA + CO2  (cytosol)
   Genes: cnk:EG343_01500

6. 7,8-diaminonanoate transaminase (rxn27779_c), EC 2.6.1.62
   8-Amino-7-oxononanoate + S-Adenosyl-L-methionine <-> S-Adenosyl-4-methylthio-2-oxobutanoate + 7-8-Diaminononanoate  (cytosol)
   Genes: carh:EGY05_09270

7. 7,8-Diaminononanoate:carbon-dioxide cyclo-ligase (rxn27785_c), EC 6.3.3.3
   7-8-Diaminononanoate + ATP + CO2 -> Dethiobiotin + ADP + Phosphate + 3 H+  (cytosol)
   Genes: clac:EG342_17875 or sgl:SG1466

Genes: nko:Niako_1317, fad:CDH04_04940, vej:VEJY3_05450, pft:JBW_03070, afl:Aflv_1165, clac:EG342_17875, sgl:SG1466, carh:EGY05_23240, carh:EGY05_09270, cnk:EG343_01500